Photosynthesis > carbon dioxide-bicarbonate interconversion
Beta vulgaris subsp. vulgaris, MapMan bin assignment (MapMan store resource 534)

Identifier: 1.5
Parent bin: Photosynthesis
Child terms with annotated genes: Photosynthesis > carbon dioxide-bicarbonate interconversion > alpha-type carbonic anhydrase (6); Photosynthesis > carbon dioxide-bicarbonate interconversion > beta-type carbonic anhydrase (4)

Photosynthesis > carbon dioxide-bicarbonate interconversion > alpha-type carbonic anhydrase (6):
- bv7_179200_hsqa
- bv7_179170_djpo
- bv7_159400_ogzr
- bv7_159420_rrma
- bv7_179180_rkjz
- bv7_179190_epyn

Photosynthesis > carbon dioxide-bicarbonate interconversion > beta-type carbonic anhydrase (4):
bv4_083470_nphg, bv6_148840_uffy, bv8_194450_rkme, bv9_221610_efeu
